Organism: Micromonas commoda
Source: MapMan bin assignment (PLAZA 5.0)

Genes assigned to this bin (1):
- MCO06G142

MapMan bin: Multi-process regulation > TOR (Target Of Rapamycin) signalling > TORC complex > phosphatidylinositol kinase component TOR
Identifier: 27.10.1.1
Parent bin: Multi-process regulation > TOR (Target Of Rapamycin) signalling > TORC complex
